Biotin biosynthesis in Pontibacter qinzhouensis

Class: Cofactor biosynthesis. Proteins placed by automatic annotation (unreviewed entries).

Sub-pathway: 7,8-diaminononanoate from 8-amino-7-oxononanoate (SAM route)
Step 1 of 1: adenosylmethionine--8-amino-7-oxononanoate transaminase (EC 2.6.1.62). Genes: bioA (FVR03_06280, A0A5C8KBC7)
  (8S)-8-amino-7-oxononanoate + S-adenosyl-L-methionine = S-adenosyl-4-methylsulfanyl-2-oxobutanoate + (7R,8S)-7,8-diammoniononanoate [RHEA:16861]

Sub-pathway: biotin from 7,8-diaminononanoate
Step 1 of 2: dethiobiotin synthase (EC 6.3.3.3). Genes: bioD (FVR03_05520, A0A5C8K8V2)
  (7R,8S)-7,8-diammoniononanoate + CO2 + ATP = (4R,5S)-dethiobiotin + ADP + phosphate + 3 H(+) [RHEA:15805]
Step 1 of 2. Genes: FVR03_06285 (A0A5C8KCT8)
  (7R,8S)-8-amino-7-(carboxyamino)nonanoate + ATP = (4R,5S)-dethiobiotin + ADP + phosphate + H(+) [RHEA:63684]
Step 2 of 2: biotin synthase (EC 2.8.1.6). Genes: bioB (FVR03_06535, A0A5C8KCR6)
  (4R,5S)-dethiobiotin + (sulfur carrier)-SH + 2 reduced [2Fe-2S]-[ferredoxin] + 2 S-adenosyl-L-methionine = (sulfur carrier)-H + biotin + 2 5'-deoxyadenosine + 2 L-methionine + 2 oxidized [2Fe-2S]-[ferredoxin] [RHEA:22060]

Not placed at a step:
Other members. Genes: FVR03_06525 (A0A5C8KDB9)
